GTF2H2: predicted functional interactions
Reactome functional interaction network. Organism: Homo sapiens.

- GTF2H2 has a predicted functional interaction (classifier score) with MED10 (0.95), MED11 (0.94), MED14 (0.94), MED16 (0.94), MED17 (0.94), MED18 (0.94), MED19 (0.91), MED20 (0.94), MED21 (0.94), MED22 (0.91), MED23 (0.91), MED24 (0.91), MED27 (0.91), MED29 (0.91), MED31 (0.94), MED4 (0.94), MED6 (0.94), MED8 (0.94).